Signaling by MET

Organism: Gallus gallus
Source: Reactome R-GGA-6806834

Inferred computationally, by protein orthology, from the curated human pathway; names of forms and residue numbers follow that pathway's proteins.

Part of: Signaling by Receptor Tyrosine Kinases
Child pathways:
- MET Receptor Activation
- MET promotes cell motility
- MET receptor recycling
- MET activates PTPN11
- MET activates RAS signaling
- MET activates PI3K/AKT signaling
- MET activates STAT3
- Negative regulation of MET activity

PMID: 12948444, 8302603, 24518591, 12726861, 7708691, 1846706, 15218027, 7651534, 15180923, 17403932, 25992381, 14685170, 12006644, 12147692, 9140397, 1655790, 9407027, 7513258, 19881549, 10648629, 10753869, 8384622, 9070211, 17662939, 6590967, 7854452, 11430831, 15249655, 2423252, 18614017, 16461907, 7731718, 22270953, 20802513, 9038378, 11081636, 15167892, 10871282, 16782899, 1827664, 10521801, 7854453, 8208547, 10734310, 15301554, 16113677, 15070743, 21102609, 19996456

Participating genes (sub-pathways included) (48): 7748, 8966, ARF6, C113802, C119619, CBL, CRK, DOCK7, EPS15, F12, GAB1, GGA3, GRB2, HGF, HGS, HRAS, ITGB1, LRIG1, MET, NRAS, PIK3CA, PIK3R1, PTPN1, PTPN11, PTPN2, RAB4A, RAC1, RANBP10, RANBP9, RAP1A, RAP1B, RAPGEF1, RPS27A, SH3GL1, SH3GL2, SH3GL3, SH3KBP1, SHC1, SOS1, SPINT1, SRC, STAM, STAM2, STAT3, TNS3, TNS4, UBA52, USP8